A KEGG organism pathway
Organism: Paraglaciecola sp. T6c (Prokaryotes > Bacteria > other Gammaproteobacteria > Paraglaciecola)
Genes are placed on KEGG's reference pathway by orthology. The organism may not use every step.

Reactions:
* L-Tryptophan => L-Formylkynurenine. L-Tryptophan + Oxygen <=> L-Formylkynurenine (R00678, EC 1.13.11.11). Catalysed by tryptophan 2,3-dioxygenase: Patl_0410.
* 3-Hydroxy-L-kynurenine => 3-Hydroxyanthranilate. 3-Hydroxy-L-kynurenine + H2O <=> 3-Hydroxyanthranilate + L-Alanine (R02668, EC 3.7.1.3). Catalysed by kynureninase: Patl_0411, Patl_2921.
* 2-Amino-3-carboxymuconate semialdehyde => 2-Aminomuconate semialdehyde. 2-Amino-3-carboxymuconate semialdehyde <=> 2-Aminomuconate semialdehyde + CO2 (R04323, EC 4.1.1.45). Catalysed by aminocarboxymuconate-semialdehyde decarboxylase: Patl_0847.
* 3-Hydroxyanthranilate => Cinnavalininate. 2 3-Hydroxyanthranilate + 4 Oxygen <=> Cinnavalininate + 2 Superoxide + 2 Hydrogen peroxide + 2 H+ (R02670, EC 1.11.1.21, 1.11.1.6). Catalysed by catalase: Patl_0481, Patl_0766, Patl_1107; catalase-peroxidase: Patl_1975.
* Indole-3-acetaldehyde => Indole-3-acetate. Indole-3-acetaldehyde + NAD+ + H2O <=> Indole-3-acetate + NADH + H+ (R02678, EC 1.2.1.3). Catalysed by aldehyde dehydrogenase (NAD+): Patl_3760.
* (Indol-3-yl)acetamide => Indole-3-acetate. (Indol-3-yl)acetamide + H2O <=> Indole-3-acetate + Ammonia (R03096, EC 3.5.1.4). Catalysed by amidase: Patl_2055, Patl_3426.
* 3-Indoleacetonitrile => Indole-3-acetate. 3-Indoleacetonitrile + 2 H2O <=> Indole-3-acetate + Ammonia (R03093, EC 3.5.5.1). Catalysed by nitrilase: Patl_2399.
* L-Formylkynurenine => Formylanthranilate. L-Formylkynurenine + H2O <=> Formylanthranilate + L-Alanine (R03936, EC 3.7.1.3). Catalysed by kynureninase: Patl_0411, Patl_2921.
* L-Kynurenine => Anthranilate. L-Kynurenine + H2O <=> Anthranilate + L-Alanine (R00987, EC 3.7.1.3). Catalysed by kynureninase: Patl_0411, Patl_2921.
* 3-Hydroxykynurenamine => 4,8-Dihydroxyquinoline. 3-Hydroxykynurenamine + Oxygen <=> 4,8-Dihydroxyquinoline + Ammonia + Hydrogen peroxide (R04907, EC 1.4.3.4). Catalysed by monoamine oxidase: Patl_1720.
* 2-Oxoadipate => Glutaryl-CoA. 2-Oxoadipate + CoA + NAD+ <=> Glutaryl-CoA + CO2 + NADH + H+ (R01933, EC 1.2.1.-). Catalysed by dihydrolipoyl dehydrogenase: Patl_3352; 2-oxoglutarate dehydrogenase E2 component (dihydrolipoamide succinyltransferase): Patl_1800.
* Glutaryl-CoA => Crotonoyl-CoA. Glutaryl-CoA + Electron-transferring flavoprotein <=> Crotonoyl-CoA + Reduced electron-transferring flavoprotein + CO2 (R02488, EC 1.3.8.6). Catalysed by glutaryl-CoA dehydrogenase: Patl_3993.
* Crotonoyl-CoA => (S)-3-Hydroxybutanoyl-CoA. (S)-3-Hydroxybutanoyl-CoA <=> Crotonoyl-CoA + H2O (R03026, EC 4.2.1.17). Catalysed by 3-hydroxyacyl-CoA dehydrogenase / enoyl-CoA hydratase / 3-hydroxybutyryl-CoA epimerase: Patl_1664; 3-hydroxyacyl-CoA dehydrogenase / enoyl-CoA hydratase / 3-hydroxybutyryl-CoA epimerase / enoyl-CoA isomerase: Patl_0201.
* (S)-3-Hydroxybutanoyl-CoA => Acetoacetyl-CoA. (S)-3-Hydroxybutanoyl-CoA + NAD+ <=> Acetoacetyl-CoA + NADH + H+ (R01975, EC 1.1.1.35). Catalysed by 3-hydroxyacyl-CoA dehydrogenase / enoyl-CoA hydratase / 3-hydroxybutyryl-CoA epimerase: Patl_1664; 3-hydroxyacyl-CoA dehydrogenase / enoyl-CoA hydratase / 3-hydroxybutyryl-CoA epimerase / enoyl-CoA isomerase: Patl_0201.
* Acetoacetyl-CoA => Acetyl-CoA. 2 Acetyl-CoA <=> CoA + Acetoacetyl-CoA (R00238, EC 2.3.1.9). Catalysed by acetyl-CoA C-acetyltransferase: Patl_2923.
* 5-Hydroxykynurenamine => 4,6-Dihydroxyquinoline. 5-Hydroxykynurenamine + H2O + Oxygen <=> 4,6-Dihydroxyquinoline + Ammonia + Hydrogen peroxide + H2O (R04908, EC 1.4.3.4). Catalysed by monoamine oxidase: Patl_1720.
* Serotonin => 5-Hydroxyindoleacetaldehyde. Serotonin + H2O + Oxygen <=> 5-Hydroxyindoleacetaldehyde + Ammonia + Hydrogen peroxide (R02908, EC 1.4.3.4). Catalysed by monoamine oxidase: Patl_1720.
* 5-Hydroxyindoleacetaldehyde => 5-Hydroxyindoleacetate. 5-Hydroxyindoleacetaldehyde + NAD+ + H2O <=> 5-Hydroxyindoleacetate + H+ + NADH (R04903, EC 1.2.1.3). Catalysed by aldehyde dehydrogenase (NAD+): Patl_3760.
* Tryptamine => Indole-3-acetaldehyde. Tryptamine + H2O + Oxygen <=> Indole-3-acetaldehyde + Ammonia + Hydrogen peroxide (R02173, EC 1.4.3.4). Catalysed by monoamine oxidase: Patl_1720.

Other genes on the map:
* Patl_0189: Nitrilase/cyanide hydratase and apolipoprotein N-acyltransferase [K11206; EC 3.5.1.128]

Compounds on the reference map, across all species:
FAD; Acetyl-CoA; L-Tryptophan; Anthranilate; 2-Oxoadipate; L-Kynurenine; Indolepyruvate; Acetoacetyl-CoA; Tryptamine; Indole; Glutaryl-CoA; 3-Hydroxyanthranilate; Indole-3-acetaldehyde; 5-Hydroxy-L-tryptophan; Serotonin; Crotonoyl-CoA; Indole-3-acetate; Indole-3-ethanol; N-Acetylserotonin; 7,8-Dihydroxykynurenate; (S)-3-Hydroxybutanoyl-CoA; 7,8-Dihydro-7,8-dihydroxykynurenate; 4-(2-Aminophenyl)-2,4-dioxobutanoate; FADH2; Melatonin; 4-Hydroxy-2-quinolinecarboxylic acid; 2-Aminophenol; Indolelactate; 2-Aminophenoxazin-3-one; N-Acetylisatin; 2-Aminomuconate; N-Acetylindoxyl; Xanthurenic acid; (Indol-3-yl)acetamide; L-Formylkynurenine; 2,3-Dihydroxyindole; Indole-3-acetaldehyde oxime; 3-Indoleacetonitrile; 3-Hydroxy-L-kynurenine; (Indol-3-yl)glycolaldehyde; gamma-Oxalocrotonate; 2-Formylaminobenzaldehyde; Quinolinate; 2-Aminomuconate semialdehyde; 2-Amino-3-carboxymuconate semialdehyde; 5-Hydroxyindoleacetaldehyde; 5-Hydroxyindoleacetate; 3-Hydroxykynurenamine; 4,8-Dihydroxyquinoline; 5-Hydroxykynurenamine; 4,6-Dihydroxyquinoline; Cinnavalininate; 5-(3'-Carboxy-3'-oxopropenyl)-4,6-dihydroxypicolinate; Formyl-N-acetyl-5-methoxykynurenamine; 6-Hydroxymelatonin; 3-Methylindolepyruvate; 4-(2-Amino-3-hydroxyphenyl)-2,4-dioxobutanoate; 5-Hydroxyindolepyruvate; Formyl-5-hydroxykynurenamine; 5-Hydroxy-N-formylkynurenine; 5-Hydroxykynurenine; 4-(2-Amino-5-hydroxyphenyl)-2,4-dioxobutanoate; Formylanthranilate; 5-(2'-Formylethyl)-4,6-dihydroxypicolinate; 5-(2'-Carboxyethyl)-4,6-dihydroxypicolinate; 5-(3'-Carboxy-3'-oxopropyl)-4,6-dihydroxypicolinate; Indoxyl; 5-Methoxytryptamine; 5-Methoxyindoleacetate; 6-Hydroxykynurenate; 8-Methoxykynurenate; 3-Methoxyanthranilate; 5-Hydroxyindoleacetylglycine; 3-Methyldioxyindole; 2-Formaminobenzoylacetate; Glucobrassicin; N-Methylserotonin; N-Methyltryptamine; Indolylmethylthiohydroximate; Indolylmethyl-desulfoglucosinolate; S-(Indolylmethylthiohydroximoyl)-L-cysteine; N-Hydroxyl-tryptamine

This pathway is Tryptophan metabolism - Paraglaciecola sp. T6c.
KEGG pathway pat00380
Class: Metabolism > Amino acid metabolism
